L-tryptophan biosynthesis in Agromyces hippuratus

Class: Amino-acid biosynthesis. Proteins placed by automatic annotation (unreviewed entries).

Sub-pathway: L-tryptophan from chorismate
Step 1 of 5: anthranilate synthase (EC 4.1.3.27). Genes: trpE (BJY17_000883, A0A852WQB6)
  chorismate + L-glutamine = anthranilate + pyruvate + L-glutamate + H(+) [RHEA:21732]
Step 2 of 5: anthranilate phosphoribosyltransferase (EC 2.4.2.18). Genes: trpD (BJY17_000621, A0A852WXS2)
  N-(5-phospho-beta-D-ribosyl)anthranilate + diphosphate = 5-phospho-alpha-D-ribose 1-diphosphate + anthranilate [RHEA:11768]
Step 4 of 5: indole-3-glycerol-phosphate synthase (EC 4.1.1.48). Genes: trpC (BJY17_000880, A0A852WVZ6)
  1-(2-carboxyphenylamino)-1-deoxy-D-ribulose 5-phosphate + H(+) = (1S,2R)-1-C-(indol-3-yl)glycerol 3-phosphate + CO2 + H2O [RHEA:23476]
Step 5 of 5: tryptophan synthase (EC 4.2.1.20). Genes: trpB (BJY17_000879, A0A852WPM9), trpA (BJY17_000878, A0A852X1X4)
  (1S,2R)-1-C-(indol-3-yl)glycerol 3-phosphate + L-serine = D-glyceraldehyde 3-phosphate + L-tryptophan + H2O [RHEA:10532]
